One subsystem of 10093 (GEMsforTrophicLevels), a genome-scale metabolic model of Mus pahari: 75 reactions and 53 genes.

1. HMR 2472, EC 1.14.19.-
   H+ + linolenoyl-CoA + NADPH + O2 => (6Z,9Z,12Z,15Z)-octadecatetraenoyl-CoA + 2 H2O + NADP+  (cytosol)
   Genes: Fads3 or Fads2 or Fads1

2. HMR_2475, EC 2.3.1.199
   (6Z,9Z,12Z,15Z)-octadecatetraenoyl-CoA + H+ + malonyl-CoA => 3-keto-eicosa-8,11,14,17-all-cis-tetraenoyl-CoA + CO2 + CoA  (cytosol)
   Genes: Elovl3 or Elovl5 or Elovl4 or Elovl7 or Elovl2 or Elovl6 or Elovl1
   Evidence: PMID 10970790

3. HMR_2478, EC 1.1.1.330
   3-keto-eicosa-8,11,14,17-all-cis-tetraenoyl-CoA + H+ + NADPH => 3(S)-hydroxy-all-cis-8,11,14,17-eicosatetraenoyl-CoA + NADP+  (cytosol)
   Genes: Hsd17b12
   Evidence: PMID 10970790

4. HMR_2480, EC 4.2.1.134
   3(S)-hydroxy-all-cis-8,11,14,17-eicosatetraenoyl-CoA => eicosa-(2E,8Z,11Z,14Z,17Z)-pentaenoyl-CoA + H2O  (cytosol)
   Genes: Hacd3 or Hacd2 or Higd2a or Hacd1 or Hacd4
   Evidence: PMID 10970790

5. HMR_2482, EC 1.3.1.93
   eicosa-(2E,8Z,11Z,14Z,17Z)-pentaenoyl-CoA + H+ + NADPH => (8Z,11Z,14Z,17Z)-eicosatetraenoyl-CoA + NADP+  (cytosol)
   Genes: Tecrl or Tecr
   Evidence: PMID 10970790

6. HMR 2484, EC 1.14.19.-
   (8Z,11Z,14Z,17Z)-eicosatetraenoyl-CoA + H+ + NADPH + O2 => (5Z,8Z,11Z,14Z,17Z)-eicosapentaenoyl-CoA + 2 H2O + NADP+  (cytosol)
   Genes: Fads3 or Fads2 or Fads1

7. HMR_2486, EC 2.3.1.199
   (5Z,8Z,11Z,14Z,17Z)-eicosapentaenoyl-CoA + H+ + malonyl-CoA => 3-oxo-docosa-7,10,13,16,19-all-cis-pentaenoyl-CoA + CO2 + CoA  (cytosol)
   Genes: Elovl3 or Elovl5 or Elovl4 or Elovl7 or Elovl2 or Elovl6 or Elovl1
   Evidence: PMID 10970790

8. HMR_2489, EC 1.1.1.330
   3-oxo-docosa-7,10,13,16,19-all-cis-pentaenoyl-CoA + H+ + NADPH => 3(S)-hydroxy-docosa-7,10,13,16,19-all-cis-pentaenoyl-CoA + NADP+  (cytosol)
   Genes: Hsd17b12
   Evidence: PMID 10970790

9. HMR_2491, EC 4.2.1.134
   3(S)-hydroxy-docosa-7,10,13,16,19-all-cis-pentaenoyl-CoA => 2-trans-7,10,13,16,19-all-cis-docosahexaenoyl-CoA + H2O  (cytosol)
   Genes: Hacd3 or Hacd2 or Higd2a or Hacd1 or Hacd4
   Evidence: PMID 10970790

10. HMR_2493, EC 1.3.1.93
   2-trans-7,10,13,16,19-all-cis-docosahexaenoyl-CoA + H+ + NADPH => (7Z,10Z,13Z,16Z,19Z)-docosapentaenoyl-CoA + NADP+  (cytosol)
   Genes: Tecrl or Tecr
   Evidence: PMID 10970790

11. HMR 2495
   (7Z,10Z,13Z,16Z,19Z)-docosapentaenoyl-CoA + H+ + NADPH + O2 => (4Z,7Z,10Z,13Z,16Z,19Z)-docosahexaenoyl-CoA + 2 H2O + NADP+  (cytosol)

12. HMR_2497, EC 2.3.1.199
   (7Z,10Z,13Z,16Z,19Z)-docosapentaenoyl-CoA + H+ + malonyl-CoA => 3-oxo-tetracosa-9,12,15,18,21-all-cis-pentaenoyl-CoA + CO2 + CoA  (cytosol)
   Genes: Elovl3 or Elovl5 or Elovl4 or Elovl7 or Elovl2 or Elovl6 or Elovl1
   Evidence: PMID 10970790

13. HMR_2499, EC 1.1.1.330
   3-oxo-tetracosa-9,12,15,18,21-all-cis-pentaenoyl-CoA + H+ + NADPH => 3(S)-hydroxy-tetracosa-9,12,15,18,21-all-cis-pentaenoyl-CoA + NADP+  (cytosol)
   Genes: Hsd17b12
   Evidence: PMID 10970790

14. HMR_2501, EC 4.2.1.134
   3(S)-hydroxy-tetracosa-9,12,15,18,21-all-cis-pentaenoyl-CoA => 2-trans-9,12,15,18,21-all-cis-tetracosahexaenoyl-CoA + H2O  (cytosol)
   Genes: Hacd3 or Hacd2 or Higd2a or Hacd1 or Hacd4
   Evidence: PMID 10970790

15. HMR_2503, EC 1.3.1.93
   2-trans-9,12,15,18,21-all-cis-tetracosahexaenoyl-CoA + H+ + NADPH => (9Z,12Z,15Z,18Z,21Z)-tetracosapentaenoyl-CoA + NADP+  (cytosol)
   Genes: Tecrl or Tecr
   Evidence: PMID 10970790

16. HMR_2505, EC 1.14.19.3
   (9Z,12Z,15Z,18Z,21Z)-tetracosapentaenoyl-CoA + H+ + NADH + O2 => (6Z,9Z,12Z,15Z,18Z,21Z)-tetracosahexaenoyl-CoA + 2 H2O + NAD+  (cytosol)
   Genes: Fads3 or Fads2 or Fads1

17. HMR_2515, EC 2.3.1.199
   (8Z,11Z,14Z,17Z)-eicosatetraenoyl-CoA + H+ + malonyl-CoA => 3-oxo-docosa-10,13,16,19-all-cis-tetraenoyl-CoA + CO2 + CoA  (cytosol)
   Genes: Elovl3 or Elovl5 or Elovl4 or Elovl7 or Elovl2 or Elovl6 or Elovl1
   Evidence: PMID 10970790

18. HMR_2516, EC 1.1.1.330
   3-oxo-docosa-10,13,16,19-all-cis-tetraenoyl-CoA + H+ + NADPH => 3(S)-hydroxy-docosa-10,13,16,19-all-cis-tetraenoyl-CoA + NADP+  (cytosol)
   Genes: Hsd17b12
   Evidence: PMID 10970790

19. HMR_2518, EC 4.2.1.134
   3(S)-hydroxy-docosa-10,13,16,19-all-cis-tetraenoyl-CoA => H2O + trans,cis,cis,cis,cis-2,10,13,16,19-docosapentaenoyl-CoA  (cytosol)
   Genes: Hacd3 or Hacd2 or Higd2a or Hacd1 or Hacd4
   Evidence: PMID 10970790

20. HMR_2520, EC 1.3.1.93
   H+ + NADPH + trans,cis,cis,cis,cis-2,10,13,16,19-docosapentaenoyl-CoA => 10,13,16,19-docosatetraenoyl-CoA + NADP+  (cytosol)
   Genes: Tecrl or Tecr
   Evidence: PMID 10970790

21. HMR_2522, EC 2.3.1.199
   10,13,16,19-docosatetraenoyl-CoA + H+ + malonyl-CoA => 3-oxo-tetracosa-12,15,18,21-all-cis-tetraenoyl-CoA + CO2 + CoA  (cytosol)
   Genes: Elovl3 or Elovl5 or Elovl4 or Elovl7 or Elovl2 or Elovl6 or Elovl1
   Evidence: PMID 10970790

22. HMR_2524, EC 1.1.1.330
   3-oxo-tetracosa-12,15,18,21-all-cis-tetraenoyl-CoA + H+ + NADPH => 3(S)-hydroxy-tetracosa-12,15,18,21-all-cis-tetraenoyl-CoA + NADP+  (cytosol)
   Genes: Hsd17b12
   Evidence: PMID 10970790

23. HMR_2526, EC 4.2.1.134
   3(S)-hydroxy-tetracosa-12,15,18,21-all-cis-tetraenoyl-CoA => H2O + trans,cis,cis,cis,cis-2,12,15,18,21-tetracosapentaenoyl-CoA  (cytosol)
   Genes: Hacd3 or Hacd2 or Higd2a or Hacd1 or Hacd4
   Evidence: PMID 10970790

24. HMR_2528, EC 1.3.1.93
   H+ + NADPH + trans,cis,cis,cis,cis-2,12,15,18,21-tetracosapentaenoyl-CoA => 12,15,18,21-tetracosatetraenoyl-CoA + NADP+  (cytosol)
   Genes: Tecrl or Tecr
   Evidence: PMID 10970790

25. HMR_2510, EC 1.3.3.6
   (6Z,9Z,12Z,15Z,18Z,21Z)-tetracosahexaenoyl-CoA + O2 => delta2-THA-CoA + H2O2  (peroxisome)
   Genes: Acox3 or Acox1
   Evidence: PMID 11734209

26. HMR_2511, EC 4.2.1.17
   delta2-THA-CoA + H2O => 3-hydroxy-THA-CoA  (peroxisome)
   Genes: (LOC110333969 or Eci2) and Ehhadh and Eci1 and Hadha
   Evidence: PMID 11734209

27. HMR_2512, EC 1.1.1.35, 1.1.1.211
   3-hydroxy-THA-CoA + NAD+ => 3-keto-THA-CoA + H+ + NADH  (peroxisome)
   Genes: (MGP_PahariEiJ_G0015660 or MGP_PahariEiJ_G0015666) and Ehhadh and Hsd17b4
   Evidence: PMID 11734209

28. HMR_2513, EC 2.3.1.16
   3-keto-THA-CoA + CoA => (4Z,7Z,10Z,13Z,16Z,19Z)-docosahexaenoyl-CoA + acetyl-CoA  (peroxisome)
   Genes: (MGP_PahariEiJ_G0015660 or MGP_PahariEiJ_G0015666) and Myo5b
   Evidence: PMID 11734209

29. Very-Long-Chain 3-Oxoacyl Coenzyme A Synthase, EC 2.3.1.199
   H+ + linolenoyl-CoA + malonyl-CoA => 3-oxoeicosa-cis,cis,cis-11,14,17-trienoyl-CoA + CO2 + CoA  (cytosol)
   Genes: Elovl3 or Elovl5 or Elovl4 or Elovl7 or Elovl2 or Elovl6 or Elovl1
   Evidence: PMID 10970790

30. Very-Long-Chain 3-Oxoacyl Coenzyme A Reductase, EC 1.1.1.330
   3-oxoeicosa-cis,cis,cis-11,14,17-trienoyl-CoA + H+ + NADPH => (3S)-hydroxy-eicosa-cis,cis,cis-11,14,17-trienoyl-CoA + NADP+  (cytosol)
   Genes: Hsd17b12
   Evidence: PMID 10970790

31. Very-Long-Chain (3R)-3-Hydroxyacyl Coenzyme A Dehydratase, EC 4.2.1.134
   (3S)-hydroxy-eicosa-cis,cis,cis-11,14,17-trienoyl-CoA => H2O + trans,cis,cis,cis-2,11,14,17-eicosatetraenoyl-CoA  (cytosol)
   Genes: Hacd3 or Hacd2 or Higd2a or Hacd1 or Hacd4
   Evidence: PMID 10970790

32. Very-Long-Chain Enoyl Coenzyme A Reductase, EC 1.3.1.93
   H+ + NADPH + trans,cis,cis,cis-2,11,14,17-eicosatetraenoyl-CoA => (11Z,14Z,17Z)-eicosatrienoyl-CoA + NADP+  (cytosol)
   Genes: Tecrl or Tecr
   Evidence: PMID 10970790

33. Very-Long-Chain 3-Oxoacyl Coenzyme A Synthase, EC 2.3.1.199
   (11Z,14Z,17Z)-eicosatrienoyl-CoA + H+ + malonyl-CoA => 3-oxo-docosa-13,16,19-all-cis-trienoyl-CoA + CO2 + CoA  (cytosol)
   Genes: Elovl3 or Elovl5 or Elovl4 or Elovl7 or Elovl2 or Elovl6 or Elovl1
   Evidence: PMID 10970790

34. Very-Long-Chain 3-Oxoacyl Coenzyme A Reductase, EC 1.1.1.330
   3-oxo-docosa-13,16,19-all-cis-trienoyl-CoA + H+ + NADPH => 3(S)-hydroxy-docosa-13,16,19-all-cis-trienoyl-CoA + NADP+  (cytosol)
   Genes: Hsd17b12
   Evidence: PMID 10970790

35. Very-Long-Chain (3R)-3-Hydroxyacyl Coenzyme A Dehydratase, EC 4.2.1.134
   3(S)-hydroxy-docosa-13,16,19-all-cis-trienoyl-CoA => H2O + trans,cis,cis,cis-2,13,16,19-docosatetraenoyl-CoA  (cytosol)
   Genes: Hacd3 or Hacd2 or Higd2a or Hacd1 or Hacd4
   Evidence: PMID 10970790

36. Very-Long-Chain Enoyl Coenzyme A Reductase, EC 1.3.1.93
   H+ + NADPH + trans,cis,cis,cis-2,13,16,19-docosatetraenoyl-CoA => 13,16,19-docosatrienoyl-CoA + NADP+  (cytosol)
   Genes: Tecrl or Tecr
   Evidence: PMID 10970790

37. HMR_2544, EC 1.13.11.34
   EPA + O2 => 5(S)-HpEPE  (cytosol)
   Genes: Alox5
   Evidence: PMID 10617998

38. HMR_2545
   5(S)-HEPE + H2O <=> 5(S)-HpEPE + 2 H+  (cytosol)
   Evidence: PMID 6330066

39. HMR_2549
   5(S)-HpEPE <=> H2O + leukotriene A5  (cytosol)
   Evidence: PMID 8847485

40. HMR_2550
   H2O + leukotriene A5 => 5,12-dihydroxy-(6E)-LTB5  (cytosol)
   Evidence: PMID 8847485

41. HMR_2551, EC 3.3.2.6
   H2O + leukotriene A5 <=> leukotriene B5  (cytosol)
   Genes: Lta4h
   Evidence: PMID 6330066, 6096400

42. HMR_2553, EC 1.14.13.30
   H+ + leukotriene B5 + NADPH + O2 => 20-hydroxy-LTB5 + H2O + NADP+  (cytosol)
   Genes: LOC110335465 or LOC110335974 or LOC110335957 or LOC110335956 or LOC110335593 or LOC110336552 or MGP_PahariEiJ_G0028643
   Evidence: PMID 8847485

43. HMR_2552, EC 4.4.1.20
   GSH + leukotriene A5 <=> leukotriene C5  (cytosol)
   Genes: Ltc4s
   Evidence: PMID 6096400, 6330066

44. HMR_2556, EC 2.3.2.2
   H2O + leukotriene C5 <=> glutamate + leukotriene D5  (cytosol)
   Genes: Ggt6 or Ggt7 or Ggt1 or Ggt5
   Evidence: PMID 6096400, 6330066

45. HMR_2546, EC 1.1.1.184
   5(S)-HEPE + NADP+ <=> 5-oxo-EPE + H+ + NADPH  (cytosol)
   Genes: LOC110329855 or Cbr3 or LOC110325487
   Evidence: PMID 8847485

46. HMR_2548, EC 1.1.1.184
   5(S)-HEPE + NADP+ <=> 5-oxo-EPE + H+ + NADPH  (peroxisome)
   Genes: LOC110329855 or Cbr3 or LOC110325487
   Evidence: PMID 8847485

47. HMR_2555, EC 1.14.13.30
   H+ + leukotriene B5 + NADPH + O2 => 20-hydroxy-LTB5 + H2O + NADP+  (endoplasmic reticulum)
   Genes: LOC110335465 or LOC110335974 or LOC110335957 or LOC110335956 or LOC110335593 or LOC110336552 or MGP_PahariEiJ_G0028643
   Evidence: PMID 8847485

48. HMR_2557, EC 1.14.99.1
   EPA + O2 => 15(R)-HpEPE  (cytosol)
   Genes: Ptgs1 or Ptgs2
   Evidence: PMID 11034610

49. HMR 2558
   15(R)-HpEPE => 15(S)-HpEPE  (cytosol)

50. HMR_2559
   15(S)-HEPE + H2O <=> 15(S)-HpEPE + 2 H+  (cytosol)
   Evidence: PMID 11034610

51. HMR 2560
   15(R)-HEPE + H2O <=> 15(R)-HpEPE + 2 H+  (cytosol)

52. HMR_2561, EC 1.13.11.34
   15(R)-HEPE + O2 => 5(S),6(S)-epoxy-15(R)-HEPE + H2O  (cytosol)
   Genes: Alox5

53. HMR_2562, EC 3.3.2.9, 3.3.2.10
   5(S),6(S)-epoxy-15(R)-HEPE + H2O => 15-epi-lipoxin B5  (cytosol)
   Genes: MGP_PahariEiJ_G0028219 or Ephx2
   Evidence: PMID 11034610

54. HMR_2563, EC 3.3.2.9, 3.3.2.10
   5(S),6(S)-epoxy-15(R)-HEPE + H2O => 15-epi-lipoxin A5  (cytosol)
   Genes: MGP_PahariEiJ_G0028219 or Ephx2
   Evidence: PMID 11034610

55. HMR_2565, EC 1.13.11.34
   EPA + O2 => 5(S)-HpEPE  (nucleus)
   Genes: Alox5
   Evidence: PMID 10617998

56. HMR_2566, EC 1.14.99.1
   EPA + O2 => 15(R)-HpEPE  (nucleus)
   Genes: Ptgs1 or Ptgs2
   Evidence: PMID 11034610

57. HMR_2567
   15(R)-HEPE + H2O <=> 15(R)-HpEPE + 2 H+  (nucleus)

58. HMR_2568, EC 1.13.11.34
   15(R)-HEPE + O2 => 5(S),6(S)-epoxy-15(R)-HEPE + H2O  (nucleus)
   Genes: Alox5
   Evidence: PMID 11034610

59. HMR_2570, EC 1.14.99.1
   EPA + O2 => 15(R)-HpEPE  (endoplasmic reticulum)
   Genes: Ptgs1 or Ptgs2
   Evidence: PMID 11034610

60. HMR 2571
   15(R)-HEPE + H2O <=> 15(R)-HpEPE + 2 H+  (endoplasmic reticulum)

61. HMR_2572, EC 1.13.11.34
   15(R)-HEPE + O2 => 5(S),6(S)-epoxy-15(R)-HEPE + H2O  (endoplasmic reticulum)
   Genes: Alox5
   Evidence: PMID 11034610

62. HMR_2573, EC 3.3.2.9, 3.3.2.10
   5(S),6(S)-epoxy-15(R)-HEPE + H2O => 15-epi-lipoxin A5  (endoplasmic reticulum)
   Genes: MGP_PahariEiJ_G0028219 or Ephx2
   Evidence: PMID 11034610

63. HMR_2574, EC 3.3.2.9, 3.3.2.10
   5(S),6(S)-epoxy-15(R)-HEPE + H2O => 15-epi-lipoxin B5  (endoplasmic reticulum)
   Genes: MGP_PahariEiJ_G0028219 or Ephx2
   Evidence: PMID 11034610

64. HMR_2576, EC 1.14.99.1
   EPA + O2 => 15(R)-HpEPE  (peroxisome)
   Genes: Ptgs1 or Ptgs2
   Evidence: PMID 11034610

65. HMR_2577
   15(R)-HEPE + H2O <=> 15(R)-HpEPE + 2 H+  (peroxisome)

66. HMR_2578, EC 1.13.11.34
   15(R)-HEPE + O2 => 5(S),6(S)-epoxy-15(R)-HEPE + H2O  (peroxisome)
   Genes: Alox5

67. HMR_2579, EC 3.3.2.9, 3.3.2.10
   5(S),6(S)-epoxy-15(R)-HEPE + H2O => 15-epi-lipoxin A5  (peroxisome)
   Genes: MGP_PahariEiJ_G0028219 or Ephx2
   Evidence: PMID 11034610

68. HMR_2580, EC 3.3.2.9, 3.3.2.10
   5(S),6(S)-epoxy-15(R)-HEPE + H2O => 15-epi-lipoxin B5  (peroxisome)
   Genes: MGP_PahariEiJ_G0028219 or Ephx2
   Evidence: PMID 11034610

69. Prostaglandin-Endoperoxide Synthase, EC 1.14.99.1
   EPA + H+ + NADPH + 2 O2 => H2O + NADP+ + PGH3  (cytosol)
   Genes: Tbcb or Ptgs1 or Ptgs2

70. HMR_2583, EC 5.3.99.3
   PGH3 <=> prostaglandin E3  (cytosol)
   Genes: Ptges or Ptges2
   Evidence: PMID 12234478

71. HMR_2582, EC 1.14.99.1
   EPA + H+ + NADPH + 2 O2 => H2O + NADP+ + PGH3  (nucleus)
   Genes: Tbcb or Ptgs1 or Ptgs2

72. HMR_2584, EC 5.3.99.3
   PGH3 <=> prostaglandin E3  (nucleus)
   Genes: Ptges or Ptges2
   Evidence: PMID 12234478

73. HMR_2586, EC 1.13.11.34
   (18R)-HEPE + O2 => 5,6-epoxy,(18R)-HEPE + H2O  (cytosol)
   Genes: Alox5

74. HMR_2587
   5,12,18R-TriHEPE <=> 5,6-epoxy,(18R)-HEPE + H2O  (cytosol)
   Evidence: PMID 11034610

75. HMR_2588, EC 1.13.11.34
   (18R)-hydroxy-(5Z,8Z,11Z,14Z,16E)-eicosapentaenoic acid + O2 <=> 5,6-epoxy,(18R)-HEPE + H2O  (cytosol)
   Genes: Alox5
   Evidence: PMID 11034610

Subsystem: Omega-3 fatty acid metabolism